Riboflavin metabolism - Paenibacillus kribbensis
KEGG pathway pkb00740
Organism: Paenibacillus kribbensis (Prokaryotes > Bacteria > Bacilli > Paenibacillus)
Genes are placed on KEGG's reference pathway by orthology. The organism may not use every step.
Class: Metabolism > Metabolism of cofactors and vitamins

Riboflavin biosynthesis, plants and bacteria, GTP => riboflavin/FMN/FAD (module M00125, complete in this genome):
(1) GTP => 2,5-Diamino-6-(5-phospho-D-ribosylamino)pyrimidin-4(3H)-one. GTP + 4 H2O <=> Formate + 2,5-Diamino-6-(5-phospho-D-ribosylamino)pyrimidin-4(3H)-one + 2 Orthophosphate (R00425, EC 3.5.4.25). Catalysed by GTP cyclohydrolase II: B4V02_03610; 3,4-dihydroxy 2-butanone 4-phosphate synthase / GTP cyclohydrolase II: B4V02_10275.
(2) 2,5-Diamino-6-(5-phospho-D-ribosylamino)pyrimidin-4(3H)-one => 5-Amino-6-(5'-phosphoribosylamino)uracil. 2,5-Diamino-6-(5-phospho-D-ribosylamino)pyrimidin-4(3H)-one + H2O <=> 5-Amino-6-(5'-phosphoribosylamino)uracil + Ammonia (R03459, EC 3.5.4.26). Catalysed by diaminohydroxyphosphoribosylaminopyrimidine deaminase / 5-amino-6-(5-phosphoribosylamino)uracil reductase: B4V02_03615.
(3) 5-Amino-6-(5'-phosphoribosylamino)uracil => 5-Amino-6-(5'-phospho-D-ribitylamino)uracil. 5-Amino-6-(5'-phospho-D-ribitylamino)uracil + NADP+ <=> 5-Amino-6-(5'-phosphoribosylamino)uracil + NADPH + H+ (R03458, EC 1.1.1.193). Catalysed by diaminohydroxyphosphoribosylaminopyrimidine deaminase / 5-amino-6-(5-phosphoribosylamino)uracil reductase: B4V02_03615.
(4) 5-Amino-6-(5'-phospho-D-ribitylamino)uracil => 5-Amino-6-(1-D-ribitylamino)uracil. 5-Amino-6-(5'-phospho-D-ribitylamino)uracil + H2O <=> 5-Amino-6-(1-D-ribitylamino)uracil + Orthophosphate (R07280, EC 3.1.3.104). Catalysed by 5-amino-6-(5-phospho-D-ribitylamino)uracil phosphatase: B4V02_04740.
(5) New starting compound: D-Ribulose 5-phosphate => L-3,4-Dihydroxybutan-2-one 4-phosphate. D-Ribulose 5-phosphate <=> L-3,4-Dihydroxybutan-2-one 4-phosphate + Formate (R07281, EC 4.1.99.12). Catalysed by 3,4-dihydroxy 2-butanone 4-phosphate synthase / GTP cyclohydrolase II: B4V02_10275.
(6) 5-Amino-6-(1-D-ribitylamino)uracil + L-3,4-Dihydroxybutan-2-one 4-phosphate => 6,7-Dimethyl-8-(D-ribityl)lumazine. 5-Amino-6-(1-D-ribitylamino)uracil + L-3,4-Dihydroxybutan-2-one 4-phosphate <=> 6,7-Dimethyl-8-(D-ribityl)lumazine + 2 H2O + Orthophosphate (R04457, EC 2.5.1.78). Catalysed by 6,7-dimethyl-8-ribityllumazine synthase: B4V02_10280.
(7) 6,7-Dimethyl-8-(D-ribityl)lumazine => Riboflavin. 2 6,7-Dimethyl-8-(D-ribityl)lumazine <=> Riboflavin + 5-Amino-6-(1-D-ribitylamino)uracil (R00066, EC 2.5.1.9). Catalysed by riboflavin synthase: B4V02_10270.
(8) Riboflavin => FMN. ATP + Riboflavin <=> ADP + FMN (R00549, EC 2.7.1.26). Catalysed by riboflavin kinase / FMN adenylyltransferase: B4V02_15100.
(9) FMN => FAD. ATP + FMN <=> Diphosphate + FAD (R00161, EC 2.7.7.2). Catalysed by riboflavin kinase / FMN adenylyltransferase: B4V02_15100.

Further reactions:
- Reduced FMN => Dimethylbenzimidazole. Reduced FMN + Oxygen <=> Dimethylbenzimidazole + D-Erythrose 4-phosphate + H2O (R09083, EC 1.13.11.79). Catalysed by 5,6-dimethylbenzimidazole synthase: B4V02_20785.
- Dimethylallyl phosphate + Reduced FMN => Prenylated FMNH2. Dimethylallyl phosphate + Reduced FMN <=> Prenylated FMNH2 + Orthophosphate (R11225, EC 2.5.1.129). Catalysed by flavin prenyltransferase: B4V02_10490, B4V02_23085.
- FMN => Reduced FMN. Reduced FMN + NADP+ <=> FMN + NADPH + H+ (R05706, EC 1.5.1.38). Catalysed by FMN reductase: B4V02_14440; FMN reductase (NADPH): B4V02_22910.
- Dimethylallyl diphosphate => Dimethylallyl phosphate. Dimethylallyl diphosphate + H2O <=> Dimethylallyl phosphate + Orthophosphate (R12896, EC 3.6.1.-). Catalysed by ADP-ribose diphosphatase: B4V02_10170.
- Prenol => Dimethylallyl phosphate. Prenol + ATP <=> Dimethylallyl phosphate + ADP (R12897, EC 2.7.1.-). Catalysed by hydroxyethylthiazole kinase: B4V02_05670.

Modules complete in this genome:
- Riboflavin biosynthesis, plants and bacteria, GTP => riboflavin/FMN/FAD (M00125)
